Organism: Aquiluna borgnonia 15G-AUS-rot, genome GCF_013283855.1 (Actinomycetota); 3 of 8 orthologous groups of one pathway present.

- PlsC, 1-acyl-sn-glycerol-3-phosphate acyltransferase (COG0204; EC 2.3.1.51): HRU87_RS04255 (WP_173493695.1, 228 aa), HRU87_RS05090 (WP_173493849.1, 254 aa)
  a 1-acyl-sn-glycero-3-phosphate + an acyl-CoA = a 1,2-diacyl-sn-glycero-3-phosphate + CoA
- CdsA, CDP-diglyceride synthetase (COG0575; EC 2.7.7.41): HRU87_RS02480 (WP_173493383.1, 274 aa)
  a 1,2-diacyl-sn-glycero-3-phosphate + CTP + H(+) = a CDP-1,2-diacyl-sn-glycerol + diphosphate
- PgsA, Phosphatidylglycerophosphate synthase (COG0558; EC 2.7.8.5): HRU87_RS04305 (WP_173493704.1, 190 aa), HRU87_RS04560 (WP_173493749.1, 182 aa)
  a CDP-1,2-diacyl-sn-glycerol + sn-glycerol 3-phosphate = a 1,2-diacyl-sn-glycero-3-phospho-(1'-sn-glycero-3'-phosphate) + CMP + H(+)
Not found in this genome: PlsB (COG2937), Cls (COG1502), Psd (COG0688), PgpA (COG1267), PgpB (COG0671)

Pathway or system: Phospholipid biosynthesis.
